Pathway: Carbon fixation in photosynthetic organisms - Kurthia zopfii
KEGG pathway kzo00710
Organism: Kurthia zopfii (Prokaryotes > Bacteria > Bacilli > Kurthia)
Genes are placed on KEGG's reference pathway by orthology. The organism may not use every step.
Class: Metabolism > Energy metabolism

Reductive pentose phosphate cycle (Calvin cycle) (module M00165, partly present)
1. CO2 + D-Ribulose 1,5-bisphosphate => 3-Phospho-D-glycerate. Reaction R00024. No gene is listed for this step.
2. 3-Phospho-D-glycerate => 3-Phospho-D-glyceroyl phosphate. ATP + 3-Phospho-D-glycerate <=> ADP + 3-Phospho-D-glyceroyl phosphate (R01512, EC 2.7.2.3). Catalysed by phosphoglycerate kinase: pgk (NCTC404_01500).
3. 3-Phospho-D-glyceroyl phosphate => D-Glyceraldehyde 3-phosphate. D-Glyceraldehyde 3-phosphate + Orthophosphate + NAD+ <=> 3-Phospho-D-glyceroyl phosphate + NADH + H+ (R01061, EC 1.2.1.12, 1.2.1.59). Catalysed by glyceraldehyde 3-phosphate dehydrogenase (phosphorylating): gap (NCTC404_01499); glyceraldehyde-3-phosphate dehydrogenase (NAD(P)+) (phosphorylating): gapB_1 (NCTC404_02044), gapB_2 (NCTC404_02831). Alternatively: D-Glyceraldehyde 3-phosphate + Orthophosphate + NADP+ <=> 3-Phospho-D-glyceroyl phosphate + NADPH + H+ (R01063, EC 1.2.1.59). Catalysed by glyceraldehyde-3-phosphate dehydrogenase (NAD(P)+) (phosphorylating): gapB_1, gapB_2.
4. D-Glyceraldehyde 3-phosphate <=> Glycerone phosphate (R01015, EC 5.3.1.1). Catalysed by triosephosphate isomerase (TIM): tpiA (NCTC404_01501).
5. D-Glyceraldehyde 3-phosphate + Glycerone phosphate => D-Fructose 1,6-bisphosphate. D-Fructose 1,6-bisphosphate <=> Glycerone phosphate + D-Glyceraldehyde 3-phosphate (R01068, EC 4.1.2.13). Catalysed by fructose-bisphosphate aldolase, class II: fbaA (NCTC404_00471).
6. D-Fructose 1,6-bisphosphate => D-Fructose 6-phosphate. D-Fructose 1,6-bisphosphate + H2O <=> D-Fructose 6-phosphate + Orthophosphate (R00762, EC 3.1.3.11). Catalysed by fructose-1,6-bisphosphatase II: glpX (NCTC404_00468).
7. D-Fructose 6-phosphate + D-Glyceraldehyde 3-phosphate <=> D-Erythrose 4-phosphate + D-Xylulose 5-phosphate (R01067, EC 2.2.1.1). Catalysed by transketolase: tkt (NCTC404_01646).
8. D-Erythrose 4-phosphate + Glycerone phosphate => Sedoheptulose 1,7-bisphosphate. Sedoheptulose 1,7-bisphosphate <=> Glycerone phosphate + D-Erythrose 4-phosphate (R01829, EC 4.1.2.13). Catalysed by fructose-bisphosphate aldolase, class II: fbaA.
9. From the product of step 7: D-Erythrose 4-phosphate + D-Fructose 6-phosphate => Sedoheptulose 7-phosphate + D-Glyceraldehyde 3-phosphate. Sedoheptulose 7-phosphate + D-Glyceraldehyde 3-phosphate <=> D-Erythrose 4-phosphate + D-Fructose 6-phosphate (R08575, EC 2.2.1.2). Catalysed by transaldolase: tal (NCTC404_00470).
10. From the product of step 8: Sedoheptulose 1,7-bisphosphate => Sedoheptulose 7-phosphate. Reaction R01845. No gene is listed for this step.
11. Sedoheptulose 7-phosphate + D-Glyceraldehyde 3-phosphate <=> D-Ribose 5-phosphate + D-Xylulose 5-phosphate (R01641, EC 2.2.1.1). Catalysed by transketolase: tkt.
12. D-Ribose 5-phosphate <=> D-Ribulose 5-phosphate (R01056, EC 5.3.1.6). Catalysed by ribose 5-phosphate isomerase B: rpiB (NCTC404_00454).
13. From the product of step 11: D-Xylulose 5-phosphate => D-Ribulose 5-phosphate. D-Ribulose 5-phosphate <=> D-Xylulose 5-phosphate (R01529, EC 5.1.3.1). Catalysed by ribulose-phosphate 3-epimerase: rpe (NCTC404_00102).
14. D-Ribulose 5-phosphate => D-Ribulose 1,5-bisphosphate. Reaction R01523. No gene is listed for this step.

Further reactions
  Oxaloacetate => (S)-Malate. (S)-Malate + NAD+ <=> Oxaloacetate + NADH + H+ (R00342, EC 1.1.1.37). Catalysed by malate dehydrogenase: mdh_1 (NCTC404_02037), mdh_2 (NCTC404_02838).
  Oxaloacetate => Phosphoenolpyruvate. ATP + Oxaloacetate <=> ADP + Phosphoenolpyruvate + CO2 (R00341, EC 4.1.1.49). Catalysed by phosphoenolpyruvate carboxykinase (ATP): pckA (NCTC404_02947).
